MapMan bin: Protein homeostasis > ubiquitin-proteasome system > ubiquitin-fold protein conjugation > ubiquitin conjugation (ubiquitylation) > polyubiquitination > Ubc13-Uev1 conjugating E2 complex > component Uev1
Species: Setaria viridis
Database: MapMan bin assignment (PLAZA 5.0)
Identifier: 19.2.2.1.5.1.2
Parent bin: Protein homeostasis > ubiquitin-proteasome system > ubiquitin-fold protein conjugation > ubiquitin conjugation (ubiquitylation) > polyubiquitination > Ubc13-Uev1 conjugating E2 complex

Genes assigned to this bin (4):
LOC117850350, LOC117843732, LOC117866762, LOC117835185
